Organism: Brassica oleracea
Source: MapMan bin assignment (PLAZA 5.0)

Genes assigned to this bin (34):
BolC5t31373H, BolC4t22427H, BolC6t37907H, BolC9t57863H, BolC4t28742H, BolC7t40926H, BolC4t28049H, BolC7t44255H, BolC7t44252H, BolC3t14780H, BolC2t11537H, BolC7t44258H, BolC5t28910H, BolC7t44249H, BolC7t44251H, BolC7t44389H, BolC9t53335H, BolC9t60035H, BolC5t29650H, BolC3t13890H, BolC7t45946H, BolC6t38726H, BolC6t37978H, BolC7t44296H, BolC4t21734H,
BolC4t26136H, BolC9t55733H, BolC9t53313H, BolC8t46811H, BolC3t15008H, BolC1t01053H, BolC8t48610H, BolC4t25276H, BolC7t45448H

MapMan bin: Solute transport > primary active transport > ABC superfamily > ABC1 family > subfamily ABCB transporter
Identifier: 24.1.3.1.1
Parent bin: Solute transport > primary active transport > ABC superfamily > ABC1 family
